Organism: Flaviflexus salsibiostraticola. Proteins placed by automatic annotation (unreviewed entries).

Sub-pathway: S-adenosyl-L-methionine from L-methionine
Step 1 of 1: methionine adenosyltransferase (EC 2.5.1.6). Genes: metK (EJO69_02375, A0A3Q8WU64)
  L-methionine + ATP + H2O = S-adenosyl-L-methionine + phosphate + diphosphate [RHEA:21080]

Pathway: S-adenosyl-L-methionine biosynthesis (amino-acid biosynthesis) in Flaviflexus salsibiostraticola.
